Pathway: Mismatch repair - Hyphomonas neptunium
KEGG pathway hne03430
Organism: Hyphomonas neptunium (Prokaryotes > Bacteria > Alphaproteobacteria > Hyphomonas)
Projected from a reference pathway through KEGG orthologs, so not all of it need apply to this organism.
Class: Genetic Information Processing > Replication and repair

DNA mismatch repair (MMR) is a highly conserved biological pathway that plays a key role in maintaining genomic stability. MMR corrects DNA mismatches generated during DNA replication, thereby preventing mutations from becoming permanent in dividing cells. MMR also suppresses homologous recombination and was recently shown to play a role in DNA damage signaling. Defects in MMR are associated with genome-wide instability, predisposition to certain types of cancer including HNPCC, resistance to certain chemotherapeutic agents, and abnormalities in meiosis and sterility in mammalian systems. The Escherichia coli MMR pathway has been extensively studied and is well characterized. In E. coli, the mismatch-activated MutS-MutL-ATP complex licenses MutH to incise the nearest unmethylated GATC sequence. UvrD and an exonuclease generate a gap. This gap is filled by pol III and DNA ligase. The GATC sites are then methylated by Dam. Several human MMR proteins have been identified based on their homology to E. coli MMR proteins. These include human homologs of MutS and MutL. Although E. coli MutS and MutL proteins are homodimers, human MutS and MutL homologs are heterodimers. The role of hemimethylated dGATC sites as a signal for strand discrimination is not conserved from E. coli to human. Human MMR is presumed to be nick-directed in vivo, and is thought to discriminate daughter and template strands using a strand-specific nick.

Genes:
* mutS (HNE_0297): DNA mismatch repair protein MutS [K03555]
* HNE_0913: putative DNA mismatch repair protein MutL [K03572]
* HNE_2938: putative DNA helicase II [K03657; EC 5.6.2.4]
* xseA (HNE_0920): exodeoxyribonuclease VII, large subunit [K03601; EC 3.1.11.6]
* xseB (HNE_1840): exodeoxyribonuclease VII, small subunit [K03602; EC 3.1.11.6]
* recJ (HNE_1968): single-stranded-DNA-specific exonuclease RecJ [K07462; EC 3.1.-.-]
* ssb (HNE_2764): single-strand binding protein [K03111]
* dnaE (HNE_1767): DNA polymerase III, alpha subunit [K02337; EC 2.7.7.7]
* dnaN (HNE_0563): DNA polymerase III, beta subunit [K02338; EC 2.7.7.7]
* dnaX (HNE_0372): DNA polymerase III, subunits gamma and tau [K02343; EC 2.7.7.7]
* holA (HNE_3559): DNA polymerase III, delta subunit [K02340; EC 2.7.7.7]
* HNE_1812: putative DNA polymerase III, delta prime subunit [K02341; EC 2.7.7.7]
* dnaQ (HNE_0005): DNA polymerase III, epsilon subunit [K02342; EC 2.7.7.7]
* HNE_2272: putative DNA polymerase III chi subunit [K02339; EC 2.7.7.7]
* ligA (HNE_0386): DNA ligase, NAD-dependent [K01972; EC 6.5.1.2]
